Organism: Brassica oleracea var. capitata
Source: Boleracea_capitataCyc enzyme list, placed on PMN pathways by enzyme name (computationally predicted pathway/genome database)

Reactions in order:
1. trans-caffeate + coenzyme A + ATP => (E)-caffeoyl-CoA + AMP + diphosphate (EC 6.2.1.12)
   no enzyme is linked to this step in the database
2. (E)-caffeoyl-CoA + L-quinate <=> chlorogenate + coenzyme A (EC 2.3.1)
   enzyme: hydroxycinnamoyl CoA quinate transferase, encoded by Bol026013
3. D-glucarate + chlorogenate => 2-O-caffeoylglucarate + L-quinate (EC 2.3.1.98)
   enzyme: chlorogenic acid:glucaric acid O-caffeoyltransferase, encoded by Bol010018

Genes (2): Bol026013, Bol010018

This is the pathway caffeoylglucarate biosynthesis

Identifier: PWY-6673
Pathway class: Phenylpropanoid Derivative Biosynthesis
Linked pathways: trans-caffeate -> phenylpropanoid biosynthesis, initial reactions
Evidence in the reference record: computational

Summary (from the reference record of this pathway):
In Solanum lycopersicum cotyledons, the major intermediates of phenylpropanoid metabolism are chlorogenic acid and 2-O-caffeoylglucarate. In quantitative analysis these two compounds appear to be in a precursor-product relation. Protein extracts of tomato cotyledons were able to catalyze the formation of caffeoylglucaric acid when chlorogenic acid was supplied as the acyl donor [PMID 16665274]. Glucaric acid is the oxidation product of glucose and 2-O-caffeoylglucarate is the acylated product. The biosynthesis of the hydrocinnamic acid esters has for long been thought be similar to the caffeic acid ester, the chlorogenic acid. Alternate routes of enzymic synthesis are being pursued such as the possibility of chlorogenic acid acting as an acyl donor molecule for caffeoyltransferases [PMID 16667263]. Leaves of Solanum lycopersicum plants accumulate caffeate esters with quinate, glucarate and galactarate. These esters are formed by the action of three enzymes; caffeate CoA ligase, caffeoyl-CoA quinate caffeoyltransferase and chlorogenate-glucarate caffeoyltransferase as shown in the above pathway [PMID 20880851].
